A KEGG organism pathway
Organism: Leifsonia sp. PS1209 (Prokaryotes > Bacteria > Actinomycetota > Leifsonia)
The steps and any description are KEGG's general ones. This genome's genes are matched to them by orthology.

Reactions
1-Pyrroline-4-hydroxy-2-carboxylate => 2,5-Dioxopentanoate. 1-Pyrroline-4-hydroxy-2-carboxylate + H2O <=> 2,5-Dioxopentanoate + Ammonia (R02280, EC 3.5.4.22). Catalysed by 1-pyrroline-4-hydroxy-2-carboxylate deaminase: HF024_16850.
L-Alanine <=> D-Alanine (R00401, EC 5.1.1.1). Catalysed by alanine racemase: alr (HF024_02260), HF024_11230, alr (HF024_11235), alr (HF024_14715).
D-Alanine => D-Alanyl-D-alanine. ATP + 2 D-Alanine <=> ADP + Orthophosphate + D-Alanyl-D-alanine (R01150, EC 6.3.2.4). Catalysed by D-alanine-D-alanine ligase: HF024_02265, HF024_08315, HF024_19590.
D-Glutamine => D-Glutamate. D-Glutamine + H2O <=> D-Glutamate + Ammonia (R01579, EC 3.5.1.2). Catalysed by glutaminase: glsA (HF024_17800); phosphoribosylformylglycinamidine synthase subunit PurQ / glutaminase: purQ (HF024_17425).
D-Glutamate => UDP-N-acetylmuramoyl-L-alanyl-D-glutamate. ATP + UDP-N-acetylmuramoyl-L-alanine + D-Glutamate <=> ADP + Orthophosphate + UDP-N-acetylmuramoyl-L-alanyl-D-glutamate (R02783, EC 6.3.2.9). Catalysed by UDP-N-acetylmuramoylalanine--D-glutamate ligase: HF024_11595.
L-Glutamate <=> D-Glutamate (R00260, EC 5.1.1.3). Catalysed by glutamate racemase: HF024_07655.
LL-2,6-Diaminoheptanedioate <=> meso-2,6-Diaminoheptanedioate (R02735, EC 5.1.1.7). Catalysed by diaminopimelate epimerase: HF024_11995.
meso-2,6-Diaminoheptanedioate => L-Lysine. meso-2,6-Diaminoheptanedioate <=> L-Lysine + CO2 (R00451, EC 4.1.1.20). Catalysed by diaminopimelate decarboxylase: lysA (HF024_06535).

Compounds on the reference map, across all species
Pyruvate; L-Glutamate; 2-Oxoglutarate; Oxaloacetate; Glycine; L-Alanine; L-Lysine; L-Aspartate; L-Arginine; L-Glutamine; L-Serine; L-Methionine; L-Ornithine; L-Phenylalanine; Acetaldehyde; L-Cysteine; D-Alanine; Putrescine; L-Histidine; L-Proline; Phenylpyruvate; L-Threonine; D-Glutamate; D-Aspartate; 5-Aminopentanoate; 2,5-Dioxopentanoate; D-Ornithine; N-Acetyl-L-glutamate; LL-2,6-Diaminoheptanedioate; meso-2,6-Diaminoheptanedioate; UDP-N-acetylmuramoyl-L-alanyl-D-glutamate; D-Lysine; D-Serine; D-Proline; D-Arginine; D-Cysteine; D-Glutamine; D-Threonine; D-Methionine; D-Alanyl-D-alanine; 5-Amino-2-oxopentanoic acid; Hydroxyproline; 4-Methylthio-2-oxobutanoic acid; Bacitracin; Cadaverine; D-Lombricine; 5-Oxo-D-proline; D-Phenylalanine; N-Phospho-D-lombricine; 6-Amino-2-oxohexanoate; 2-Amino-4-oxopentanoic acid; cis-4-Hydroxy-D-proline; 1-Pyrroline-2-carboxylate; 5-Guanidino-2-oxopentanoate; 5-D-Glutamyl-D-glutamyl-peptide; (2R,4S)-2,4-Diaminopentanoate; O-D-Alanyl-poly(ribitol phosphate); 1-Pyrroline-4-hydroxy-2-carboxylate; D-Alanyl-alanyl-poly(glycerolphosphate); (2R,5S)-2,5-Diaminohexanoate; N-Acetyl-D-phenylalanine; 2-Amino-5-oxohexanoate; Linatine; 2-Oxo-4-hydroxy-5-aminovalerate; Pyrrole-2-carboxylate; D-Histidine; Staphylopine; (2S)-2-Amino-4-{[(1R)-1-carboxy-2-(1H-imidazol-4-yl)ethyl]amino}butanoate; N-Acetyl-D-glutamate

This pathway is D-Amino acid metabolism - Leifsonia sp. PS1209.
KEGG pathway leif00470
Class: Metabolism > Metabolism of other amino acids

Related pathways
Glycolysis / Gluconeogenesis; Citrate cycle (TCA cycle); Alanine, aspartate and glutamate metabolism; Glycine, serine and threonine metabolism; Cysteine and methionine metabolism; Lysine biosynthesis; Lysine degradation; Arginine and proline metabolism; Histidine metabolism; Phenylalanine metabolism; Peptidoglycan biosynthesis; Pyruvate metabolism
